Pathway: Nonribosomal peptide structures - Natranaerofaba carboxydovora
KEGG pathway ncd01054
Organism: Natranaerofaba carboxydovora (Prokaryotes > Bacteria > Clostridia > Natranaerofaba)
Derived from the reference map by orthology, which does not show that the pathway is active here.
Class: Metabolism > Metabolism of terpenoids and polyketides

## Genes
- racX (ACONDI_02754): putative amino-acid racemase [K01779; EC 5.1.1.13]
